Prephenate biosynthesis in Paraglaciecola mesophila

Class: Metabolic intermediate biosynthesis. Proteins placed by automatic annotation (unreviewed entries).

Sub-pathway: prephenate from chorismate
Step 1 of 1: chorismate mutase (EC 5.4.99.5); prephenate dehydratase (EC 4.2.1.51). Genes: FX988_01041 (A0A857JI12)
  chorismate = prephenate [RHEA:13897]
  prephenate + H(+) = 3-phenylpyruvate + CO2 + H2O [RHEA:21648]

Not placed at a step:
Other members. Genes: FX988_01043 (A0A857JHP5)
